Dafachronic acid biosynthesis in Pocillopora damicornis

Class: Steroid hormone biosynthesis. Proteins placed by automatic annotation (unreviewed entries).

Member: cholesterol 7-desaturase (EC 1.14.19.21). Genes: pdam_00010692 (A0A3M6T792)
  cholesterol + NADH + O2 + H(+) = 7-dehydrocholesterol + NAD(+) + 2 H2O [RHEA:51644]
  cholesterol + NADPH + O2 + H(+) = 7-dehydrocholesterol + NADP(+) + 2 H2O [RHEA:45024]
